Glycosylphosphatidylinositol-anchor biosynthesis in Prunus yedoensis var. nudiflora

Class: Glycolipid biosynthesis. Proteins placed by automatic annotation (unreviewed entries).

Other members. Genes: Pyn_00775 (A0A314U8X3), Pyn_31840 (A0A314USV6), Pyn_22807 (A0A314XHP7), Pyn_32321 (A0A314XIZ0), Pyn_12747 (A0A314XJE1), Pyn_01771 (A0A314XP19), Pyn_03495 (A0A314XPT1), Pyn_38808 (A0A314XVV1), Pyn_25268 (A0A314XVV8), Pyn_03997 (A0A314XX46), Pyn_37230 (A0A314XYP5), Pyn_39267 (A0A314YA45), Pyn_20185 (A0A314YJ00), Pyn_10005 (A0A314YWK7), Pyn_33667 (A0A314Z569), Pyn_20108 (A0A314Z5P6), Pyn_31054 (A0A314Z7V0), Pyn_07132 (A0A314ZA76), Pyn_12716 (A0A314ZB86), Pyn_25774 (A0A314ZQ19), Pyn_08658 (A0A315B3Q0)
